Molybdopterin biosynthesis in Pseudomonas pohangensis

Class: Cofactor biosynthesis. Proteins placed by automatic annotation (unreviewed entries).

Member: molybdopterin synthase (EC 2.8.1.12). Genes: SAMN05216296_0653 (A0A1H2ED76)
  2 [molybdopterin-synthase sulfur-carrier protein]-C-terminal-Gly-aminoethanethioate + cyclic pyranopterin phosphate + H2O = molybdopterin + 2 [molybdopterin-synthase sulfur-carrier protein]-C-terminal Gly-Gly + 2 H(+) [RHEA:26333]
Member: molybdopterin molybdotransferase (EC 2.10.1.1). Genes: SAMN05216296_2279 (A0A1H2GGD1)
  adenylyl-molybdopterin + molybdate = Mo-molybdopterin + AMP + H(+) [RHEA:35047]
Member: GTP 3',8-cyclase (EC 4.1.99.22). Genes: moaA (SAMN05216296_3526, A0A1H2I6H7)
  GTP + AH2 + S-adenosyl-L-methionine = (8S)-3',8-cyclo-7,8-dihydroguanosine 5'-triphosphate + 5'-deoxyadenosine + L-methionine + A + H(+) [RHEA:49576]
Member: cyclic pyranopterin monophosphate synthase (EC 4.6.1.17). Genes: moaC (SAMN05216296_0651, A0A1H2ECQ2)
  (8S)-3',8-cyclo-7,8-dihydroguanosine 5'-triphosphate = cyclic pyranopterin phosphate + diphosphate [RHEA:49580]
Other members. Genes: SAMN05216296_2280 (A0A1H2GGT4)
